# Riboflavin metabolism - Pectobacterium versatile
KEGG pathway pvz00740
Organism: Pectobacterium versatile (Prokaryotes > Bacteria > Enterobacteria > Pectobacterium)
Genes are placed on KEGG's reference pathway by orthology. The organism may not use every step.
Class: Metabolism > Metabolism of cofactors and vitamins

[Riboflavin biosynthesis, plants and bacteria, GTP => riboflavin/FMN/FAD (module M00125, complete in this genome)]
1. GTP => 2,5-Diamino-6-(5-phospho-D-ribosylamino)pyrimidin-4(3H)-one. GTP + 4 H2O <=> Formate + 2,5-Diamino-6-(5-phospho-D-ribosylamino)pyrimidin-4(3H)-one + 2 Orthophosphate (R00425, EC 3.5.4.25). Catalysed by GTP cyclohydrolase II: ribA (OA04_18880).
2. 2,5-Diamino-6-(5-phospho-D-ribosylamino)pyrimidin-4(3H)-one => 5-Amino-6-(5'-phosphoribosylamino)uracil. 2,5-Diamino-6-(5-phospho-D-ribosylamino)pyrimidin-4(3H)-one + H2O <=> 5-Amino-6-(5'-phosphoribosylamino)uracil + Ammonia (R03459, EC 3.5.4.26). Catalysed by diaminohydroxyphosphoribosylaminopyrimidine deaminase / 5-amino-6-(5-phosphoribosylamino)uracil reductase: ribD (OA04_11730).
3. 5-Amino-6-(5'-phosphoribosylamino)uracil => 5-Amino-6-(5'-phospho-D-ribitylamino)uracil. 5-Amino-6-(5'-phospho-D-ribitylamino)uracil + NADP+ <=> 5-Amino-6-(5'-phosphoribosylamino)uracil + NADPH + H+ (R03458, EC 1.1.1.193). Catalysed by diaminohydroxyphosphoribosylaminopyrimidine deaminase / 5-amino-6-(5-phosphoribosylamino)uracil reductase: ribD.
4. 5-Amino-6-(5'-phospho-D-ribitylamino)uracil => 5-Amino-6-(1-D-ribitylamino)uracil. 5-Amino-6-(5'-phospho-D-ribitylamino)uracil + H2O <=> 5-Amino-6-(1-D-ribitylamino)uracil + Orthophosphate (R07280, EC 3.1.3.104). Catalysed by FMN hydrolase / 5-amino-6-(5-phospho-D-ribitylamino)uracil phosphatase: yigB (OA04_42360).
5. New starting compound: D-Ribulose 5-phosphate => L-3,4-Dihydroxybutan-2-one 4-phosphate. D-Ribulose 5-phosphate <=> L-3,4-Dihydroxybutan-2-one 4-phosphate + Formate (R07281, EC 4.1.99.12). Catalysed by 3,4-dihydroxy 2-butanone 4-phosphate synthase: ribB (OA04_09020).
6. 5-Amino-6-(1-D-ribitylamino)uracil + L-3,4-Dihydroxybutan-2-one 4-phosphate => 6,7-Dimethyl-8-(D-ribityl)lumazine. 5-Amino-6-(1-D-ribitylamino)uracil + L-3,4-Dihydroxybutan-2-one 4-phosphate <=> 6,7-Dimethyl-8-(D-ribityl)lumazine + 2 H2O + Orthophosphate (R04457, EC 2.5.1.78). Catalysed by 6,7-dimethyl-8-ribityllumazine synthase: ribE (OA04_11740).
7. 6,7-Dimethyl-8-(D-ribityl)lumazine => Riboflavin. 2 6,7-Dimethyl-8-(D-ribityl)lumazine <=> Riboflavin + 5-Amino-6-(1-D-ribitylamino)uracil (R00066, EC 2.5.1.9). Catalysed by riboflavin synthase: OA04_18650.
8. Riboflavin => FMN. ATP + Riboflavin <=> ADP + FMN (R00549, EC 2.7.1.26). Catalysed by riboflavin kinase / FMN adenylyltransferase: ribF (OA04_39230).
9. FMN => FAD. ATP + FMN <=> Diphosphate + FAD (R00161, EC 2.7.7.2). Catalysed by riboflavin kinase / FMN adenylyltransferase: ribF.

[Further reactions]
* FMN => Riboflavin. FMN + H2O <=> Riboflavin + Orthophosphate (R00548, EC 3.1.3.102, 3.1.3.2). Catalysed by 4-phytase / acid phosphatase: OA04_42630; FMN hydrolase / 5-amino-6-(5-phospho-D-ribitylamino)uracil phosphatase: yigB.
* Riboflavin => Reduced riboflavin. Reduced riboflavin + NADP+ <=> Riboflavin + NADPH + H+ (R05707, EC 1.5.1.41). Catalysed by NAD(P)H-flavin reductase: fre (OA04_02220).
* FMN => Reduced FMN. Reduced FMN + NAD+ <=> FMN + NADH + H+ (R05705, EC 1.5.1.39, 1.5.1.41). Catalysed by NAD(P)H-flavin reductase: fre; FMN reductase [NAD(P)H]: OA04_03910.
* Dimethylallyl phosphate + Reduced FMN => Prenylated FMNH2. Dimethylallyl phosphate + Reduced FMN <=> Prenylated FMNH2 + Orthophosphate (R11225, EC 2.5.1.129). Catalysed by flavin prenyltransferase: ubiX (OA04_30420).
* FMN => Reduced FMN. Reduced FMN + NADP+ <=> FMN + NADPH + H+ (R05706, EC 1.5.1.39). Catalysed by FMN reductase [NAD(P)H]: OA04_03910.
* Riboflavin => Reduced riboflavin. Reduced riboflavin + NAD+ <=> Riboflavin + NADH + H+ (R09750, EC 1.5.1.41). Catalysed by NAD(P)H-flavin reductase: fre.
* Dimethylallyl diphosphate => Dimethylallyl phosphate. Dimethylallyl diphosphate + H2O <=> Dimethylallyl phosphate + Orthophosphate (R12896, EC 3.6.1.-). Catalysed by ADP-ribose diphosphatase: nudF (OA04_03720); phosphatase NudJ: nudJ (OA04_23920).
* Prenol => Dimethylallyl phosphate. Prenol + ATP <=> Dimethylallyl phosphate + ADP (R12897, EC 2.7.1.-). Catalysed by hydroxyethylthiazole kinase: thiM (OA04_31980).

[Modules complete in this genome]
* Riboflavin biosynthesis, plants and bacteria, GTP => riboflavin/FMN/FAD (M00125)
